# Arginine biosynthesis - Noviluteimonas caseinilytica
KEGG pathway lcas00220
Organism: Noviluteimonas caseinilytica (Prokaryotes > Bacteria > other Gammaproteobacteria > Noviluteimonas)
Projected from a reference pathway through KEGG orthologs, so not all of it need apply to this organism.
Class: Metabolism > Amino acid metabolism

[Arginine biosynthesis, glutamate => acetylcitrulline => arginine (module M00845, partly present)]
1. L-Glutamate => N-Acetyl-L-glutamate. Acetyl-CoA + L-Glutamate <=> CoA + N-Acetyl-L-glutamate (R00259, EC 2.3.1.1). Catalysed by bifunctional N-acetylglutamate synthase/kinase: argB (LYSCAS_01230).
2. N-Acetyl-L-glutamate => N-Acetyl-L-glutamate 5-phosphate. ATP + N-Acetyl-L-glutamate <=> ADP + N-Acetyl-L-glutamate 5-phosphate (R02649, EC 2.7.2.8). Catalysed by bifunctional N-acetylglutamate synthase/kinase: argB.
3. N-Acetyl-L-glutamate 5-phosphate => N-Acetyl-L-glutamate 5-semialdehyde. N-Acetyl-L-glutamate 5-semialdehyde + Orthophosphate + NADP+ <=> N-Acetyl-L-glutamate 5-phosphate + NADPH + H+ (R03443, EC 1.2.1.38). Catalysed by N-acetyl-gamma-glutamyl-phosphate reductase: argC (LYSCAS_01210).
4. N-Acetyl-L-glutamate 5-semialdehyde => N-Acetylornithine. Reaction R02283. No gene is listed for this step.
5. N-Acetylornithine + Carbamoyl phosphate => N-Acetyl-L-citrulline. Carbamoyl phosphate + N-Acetylornithine <=> Orthophosphate + N-Acetyl-L-citrulline (R07245, EC 2.1.3.9). Catalysed by N-acetylornithine carbamoyltransferase: argF' (LYSCAS_01260).
6. N-Acetyl-L-citrulline => L-Citrulline. N-Acetyl-L-citrulline + H2O <=> Acetate + L-Citrulline (R09107, EC 3.5.1.16). Catalysed by acetylornithine deacetylase: argE (LYSCAS_01240).
7. L-Citrulline + L-Aspartate => N-(L-Arginino)succinate. ATP + L-Citrulline + L-Aspartate <=> AMP + Diphosphate + N-(L-Arginino)succinate (R01954, EC 6.3.4.5). Catalysed by argininosuccinate synthase: argG (LYSCAS_01250).
8. N-(L-Arginino)succinate => L-Arginine + Fumarate. N-(L-Arginino)succinate <=> Fumarate + L-Arginine (R01086, EC 4.3.2.1). Catalysed by argininosuccinate lyase: argH (LYSCAS_01200).

[Ornithine-ammonia cycle (module M00978, partly present)]
1. Ammonia => L-Glutamine. ATP + L-Glutamate + Ammonia <=> ADP + Orthophosphate + L-Glutamine (R00253, EC 6.3.1.2). Catalysed by glutamine synthetase: glnA (LYSCAS_13500).
2. L-Glutamine => Carbamoyl phosphate. 2 ATP + L-Glutamine + HCO3- + H2O <=> 2 ADP + Orthophosphate + L-Glutamate + Carbamoyl phosphate (R00575, EC 6.3.5.5). Catalysed by carbamoyl-phosphate synthase large subunit: carB (LYSCAS_28820); carbamoyl-phosphate synthase small subunit: carA (LYSCAS_28850).
3. Carbamoyl phosphate => L-Citrulline. Reaction R01398. No gene is listed for this step.
4. L-Citrulline => N-(L-Arginino)succinate. Reaction R01954 (argG), as in step 7 of module M00845.
5. N-(L-Arginino)succinate => L-Arginine. Reaction R01086 (argH), as in step 8 of module M00845.
6. L-Arginine => CO2 + Ammonia. Reaction R13308. No gene is listed for this step.

[Further reactions]
* N-Acetylornithine => L-Ornithine. N-Acetylornithine + H2O <=> Acetate + L-Ornithine (R00669, EC 3.5.1.16). Catalysed by acetylornithine deacetylase: argE.
* L-Arginine => L-Ornithine + Urea. L-Arginine + H2O <=> L-Ornithine + Urea (R00551, EC 3.5.3.1). Catalysed by arginase: argI (LYSCAS_09400).
* L-Glutamate <=> Ammonia. L-Glutamate + NAD+ + H2O <=> 2-Oxoglutarate + Ammonia + NADH + H+ (R00243, EC 1.4.1.2). Catalysed by glutamate dehydrogenase: LYSCAS_30170.
* L-Glutamine => Ammonia. L-Glutamine + H2O <=> L-Glutamate + Ammonia (R00256, EC 6.3.5.5). Catalysed by carbamoyl-phosphate synthase large subunit: carB; carbamoyl-phosphate synthase small subunit: carA.
* 2-Oxoglutarate => L-Glutamate. L-Alanine + 2-Oxoglutarate <=> Pyruvate + L-Glutamate (R00258, EC 2.6.1.2). Catalysed by alanine-synthesizing transaminase: aspC (LYSCAS_14730).
* 2-Oxoglutarate => L-Glutamate. L-Aspartate + 2-Oxoglutarate <=> Oxaloacetate + L-Glutamate (R00355, EC 2.6.1.1). Catalysed by aspartate aminotransferase: LYSCAS_04670.
